# Protein modification > targeting peptide maturation > endomembrane system > SPC endoplasmic signal peptidase complex > catalytic component SEC11

Organism: Calamus simplicifolius
Source: MapMan bin assignment (PLAZA 5.0)

Genes assigned to this bin (3):
- CALSI_Maker00040613
- CALSI_Maker00030390
- CALSI_Maker00026302

Identifier: 18.11.1.1.1
Parent bin: Protein modification > targeting peptide maturation > endomembrane system > SPC endoplasmic signal peptidase complex
